A KEGG organism pathway
Organism: Mammaliicoccus lentus (Prokaryotes > Bacteria > Bacilli > Mammaliicoccus)
Projected from a reference pathway through KEGG orthologs, so not all of it need apply to this organism.

Reaction sequence 1 (genes listed for only part of it)
(1) Palmitoyl-CoA => trans-Hexadec-2-enoyl-CoA. Reaction R01279. No gene is listed for this step.
(2) trans-Hexadec-2-enoyl-CoA <=> (S)-3-Hydroxyhexadecanoyl-CoA. (S)-3-Hydroxyhexadecanoyl-CoA <=> trans-Hexadec-2-enoyl-CoA + H2O (R04738, EC 4.2.1.17). Catalysed by enoyl-CoA hydratase: H3V22_00175.
(3) (S)-3-Hydroxyhexadecanoyl-CoA <=> 3-Oxopalmitoyl-CoA. (S)-3-Hydroxyhexadecanoyl-CoA + NAD+ <=> 3-Oxopalmitoyl-CoA + NADH + H+ (R04737, EC 1.1.1.35). Catalysed by 3-hydroxyacyl-CoA dehydrogenase: H3V22_08000.
(4) 3-Oxopalmitoyl-CoA <=> Tetradecanoyl-CoA + Acetyl-CoA. Tetradecanoyl-CoA + Acetyl-CoA <=> CoA + 3-Oxopalmitoyl-CoA (R03991, EC 2.3.1.16). Catalysed by acetyl-CoA acyltransferase: H3V22_07995.
(5) Tetradecanoyl-CoA => trans-Tetradec-2-enoyl-CoA. Reaction R03990. No gene is listed for this step.
(6) trans-Tetradec-2-enoyl-CoA <=> (S)-3-Hydroxytetradecanoyl-CoA. (S)-3-Hydroxytetradecanoyl-CoA <=> trans-Tetradec-2-enoyl-CoA + H2O (R04740, EC 4.2.1.17). Catalysed by enoyl-CoA hydratase: H3V22_00175.
(7) (S)-3-Hydroxytetradecanoyl-CoA <=> 3-Oxotetradecanoyl-CoA. (S)-3-Hydroxytetradecanoyl-CoA + NAD+ <=> 3-Oxotetradecanoyl-CoA + NADH (R04739, EC 1.1.1.35). Catalysed by 3-hydroxyacyl-CoA dehydrogenase: H3V22_08000.
(8) 3-Oxotetradecanoyl-CoA <=> Lauroyl-CoA + Acetyl-CoA. Lauroyl-CoA + Acetyl-CoA <=> CoA + 3-Oxotetradecanoyl-CoA (R03858, EC 2.3.1.16). Catalysed by acetyl-CoA acyltransferase: H3V22_07995.
(9) Lauroyl-CoA => 2-trans-Dodecenoyl-CoA. Reaction R03857. No gene is listed for this step.
(10) 2-trans-Dodecenoyl-CoA <=> (S)-3-Hydroxydodecanoyl-CoA. (S)-3-Hydroxydodecanoyl-CoA <=> 2-trans-Dodecenoyl-CoA + H2O (R04170, EC 4.2.1.17). Catalysed by enoyl-CoA hydratase: H3V22_00175.
(11) (S)-3-Hydroxydodecanoyl-CoA <=> 3-Oxododecanoyl-CoA. (S)-3-Hydroxydodecanoyl-CoA + NAD+ <=> 3-Oxododecanoyl-CoA + NADH + H+ (R04741, EC 1.1.1.35). Catalysed by 3-hydroxyacyl-CoA dehydrogenase: H3V22_08000.
(12) 3-Oxododecanoyl-CoA <=> Decanoyl-CoA + Acetyl-CoA. Decanoyl-CoA + Acetyl-CoA <=> CoA + 3-Oxododecanoyl-CoA (R04742, EC 2.3.1.16). Catalysed by acetyl-CoA acyltransferase: H3V22_07995.
(13) Decanoyl-CoA => trans-Dec-2-enoyl-CoA. Reaction R04754. No gene is listed for this step.
(14) trans-Dec-2-enoyl-CoA <=> (S)-Hydroxydecanoyl-CoA. (S)-Hydroxydecanoyl-CoA <=> trans-Dec-2-enoyl-CoA + H2O (R04744, EC 4.2.1.17). Catalysed by enoyl-CoA hydratase: H3V22_00175.
(15) (S)-Hydroxydecanoyl-CoA <=> 3-Oxodecanoyl-CoA. (S)-Hydroxydecanoyl-CoA + NAD+ <=> 3-Oxodecanoyl-CoA + NADH + H+ (R04743, EC 1.1.1.35). Catalysed by 3-hydroxyacyl-CoA dehydrogenase: H3V22_08000.
(16) 3-Oxodecanoyl-CoA <=> Octanoyl-CoA + Acetyl-CoA. Octanoyl-CoA + Acetyl-CoA <=> CoA + 3-Oxodecanoyl-CoA (R03778, EC 2.3.1.16). Catalysed by acetyl-CoA acyltransferase: H3V22_07995.
(17) Octanoyl-CoA => trans-Oct-2-enoyl-CoA. Reaction R03777. No gene is listed for this step.
(18) trans-Oct-2-enoyl-CoA <=> (S)-3-Hydroxyoctanoyl-CoA. (S)-3-Hydroxyoctanoyl-CoA <=> trans-Oct-2-enoyl-CoA + H2O (R04746, EC 4.2.1.17). Catalysed by enoyl-CoA hydratase: H3V22_00175.
(19) (S)-3-Hydroxyoctanoyl-CoA <=> 3-Oxooctanoyl-CoA. (S)-3-Hydroxyoctanoyl-CoA + NAD+ <=> 3-Oxooctanoyl-CoA + NADH + H+ (R04745, EC 1.1.1.35). Catalysed by 3-hydroxyacyl-CoA dehydrogenase: H3V22_08000.
(20) 3-Oxooctanoyl-CoA <=> Hexanoyl-CoA + Acetyl-CoA. Hexanoyl-CoA + Acetyl-CoA <=> CoA + 3-Oxooctanoyl-CoA (R04747, EC 2.3.1.16). Catalysed by acetyl-CoA acyltransferase: H3V22_07995.
(21) Hexanoyl-CoA => trans-Hex-2-enoyl-CoA. Reaction R04751. No gene is listed for this step.
(22) trans-Hex-2-enoyl-CoA <=> (S)-Hydroxyhexanoyl-CoA. Reaction R04749. No gene is listed for this step.
(23) (S)-Hydroxyhexanoyl-CoA <=> 3-Oxohexanoyl-CoA. (S)-Hydroxyhexanoyl-CoA + NAD+ <=> 3-Oxohexanoyl-CoA + NADH + H+ (R04748, EC 1.1.1.35). Catalysed by 3-hydroxyacyl-CoA dehydrogenase: H3V22_08000.
(24) 3-Oxohexanoyl-CoA <=> Butanoyl-CoA + Acetyl-CoA. Acetyl-CoA + Butanoyl-CoA <=> CoA + 3-Oxohexanoyl-CoA (R01177, EC 2.3.1.16, 2.3.1.9). Catalysed by acetyl-CoA C-acetyltransferase: H3V22_08345, H3V22_13575; acetyl-CoA acyltransferase: H3V22_07995.
(25) Butanoyl-CoA => Crotonoyl-CoA. Reaction R01175. No gene is listed for this step.
(26) Crotonoyl-CoA <=> (S)-3-Hydroxybutanoyl-CoA. (S)-3-Hydroxybutanoyl-CoA <=> Crotonoyl-CoA + H2O (R03026, EC 4.2.1.17). Catalysed by enoyl-CoA hydratase: H3V22_00175.
(27) (S)-3-Hydroxybutanoyl-CoA <=> Acetoacetyl-CoA. (S)-3-Hydroxybutanoyl-CoA + NAD+ <=> Acetoacetyl-CoA + NADH + H+ (R01975, EC 1.1.1.35). Catalysed by 3-hydroxyacyl-CoA dehydrogenase: H3V22_08000.
(28) Acetoacetyl-CoA <=> Acetyl-CoA. 2 Acetyl-CoA <=> CoA + Acetoacetyl-CoA (R00238, EC 2.3.1.16, 2.3.1.9). Catalysed by acetyl-CoA C-acetyltransferase: H3V22_08345, H3V22_13575; acetyl-CoA acyltransferase: H3V22_07995.

Further reactions
  Hexadecanoic acid <=> Palmitoyl-CoA. ATP + Hexadecanoic acid + CoA <=> AMP + Palmitoyl-CoA + Diphosphate (R01280, EC 6.2.1.3). Catalysed by long-chain-fatty-acid---CoA ligase: H3V22_08010, H3V22_13570.
  Glutaryl-CoA => Crotonoyl-CoA. Glutaryl-CoA + FAD <=> FADH2 + Crotonoyl-CoA + CO2 (R02487, EC 1.3.8.6). Catalysed by glutaryl-CoA dehydrogenase: H3V22_08005.
  Aldehyde <=> Fatty acid. Aldehyde + NAD+ + H2O <=> Fatty acid + NADH + H+ (R00631, EC 1.2.1.3). Catalysed by aldehyde dehydrogenase (NAD+): H3V22_05580, H3V22_11110.

Compounds on the reference map, across all species
CoA; Acetyl-CoA; Aldehyde; Butanoyl-CoA; Palmitoyl-CoA; Fatty acid; Primary alcohol; Acyl-carrier protein; Hexadecanoic acid; Acetoacetyl-CoA; Reduced rubredoxin; Oxidized rubredoxin; Glutarate; Hexadecanal; Glutaryl-CoA; Long-chain fatty acid; 1-Hexadecanol; Crotonoyl-CoA; (S)-3-Hydroxybutanoyl-CoA; Alkane; Lauroyl-CoA; Octanoyl-CoA; Tetradecanoyl-CoA; L-Palmitoylcarnitine; 2-trans-Dodecenoyl-CoA; omega-Hydroxy fatty acid; (R)-3-Hydroxybutanoyl-CoA; alpha-Hydroxy fatty acid; (S)-3-Hydroxyhexadecanoyl-CoA; 3-Oxopalmitoyl-CoA; (S)-3-Hydroxytetradecanoyl-CoA; 3-Oxotetradecanoyl-CoA; (S)-3-Hydroxydodecanoyl-CoA; 3-Oxododecanoyl-CoA; (S)-Hydroxydecanoyl-CoA; 3-Oxodecanoyl-CoA; (S)-3-Hydroxyoctanoyl-CoA; 3-Oxooctanoyl-CoA; (S)-Hydroxyhexanoyl-CoA; 3-Oxohexanoyl-CoA; Hexanoyl-CoA; trans-Hex-2-enoyl-CoA; trans-Hexadec-2-enoyl-CoA; trans-Tetradec-2-enoyl-CoA; Decanoyl-CoA; trans-Dec-2-enoyl-CoA; trans-Oct-2-enoyl-CoA; trans,cis-Lauro-2,6-dienoyl-CoA; cis,cis-3,6-Dodecadienoyl-CoA; Long-chain acyl-[acyl-carrier protein]

The pathway described above: Fatty acid degradation - Mammaliicoccus lentus
KEGG pathway mlen00071
Class: Metabolism > Lipid metabolism

Modules complete in this genome
  beta-Oxidation, acyl-CoA synthesis (M00086)

Related pathways
  Citrate cycle (TCA cycle); Fatty acid biosynthesis; Glycerolipid metabolism; Glyoxylate and dicarboxylate metabolism; Butanoate metabolism
